N-acetylneuraminate degradation in Toxostoma redivivum

Class: Amino-sugar metabolism. Proteins placed by automatic annotation (unreviewed entries).

Sub-pathway: D-fructose 6-phosphate from N-acetylneuraminate
Step 4 of 5: N-acetylglucosamine-6-phosphate deacetylase (EC 3.5.1.25). Genes: Amdhd2 (TOXRED_R07098, A0A7K5IKS9)
  N-acetyl-D-glucosamine 6-phosphate + H2O = D-glucosamine 6-phosphate + acetate [RHEA:22936]
